Pathway: Vitamin B6 metabolism - Nitratiruptor sp. SB155-2
KEGG pathway nis00750
Organism: Nitratiruptor sp. SB155-2 (Prokaryotes > Bacteria > Campylobacterota > Nitratiruptor)
Derived from the reference map by orthology, which does not show that the pathway is active here.
Class: Metabolism > Metabolism of cofactors and vitamins

Reactions:
O-Phospho-4-hydroxy-L-threonine => 2-Amino-3-oxo-4-phosphonooxybutyrate. O-Phospho-4-hydroxy-L-threonine + NAD+ <=> 2-Amino-3-oxo-4-phosphonooxybutyrate + NADH + H+ (R05681, EC 1.1.1.262). Catalysed by 4-hydroxythreonine-4-phosphate dehydrogenase: pdxA (NIS_1087).
2-Amino-3-oxo-4-phosphonooxybutyrate => 3-Amino-2-oxopropyl phosphate. 2-Amino-3-oxo-4-phosphonooxybutyrate <=> 3-Amino-2-oxopropyl phosphate + CO2 (R07406, EC 1.1.1.262). Catalysed by 4-hydroxythreonine-4-phosphate dehydrogenase: pdxA.
3-Amino-2-oxopropyl phosphate => Pyridoxine phosphate. 3-Amino-2-oxopropyl phosphate + 1-Deoxy-D-xylulose 5-phosphate <=> Pyridoxine phosphate + Orthophosphate + 2 H2O (R05838, EC 2.6.99.2). Catalysed by pyridoxine 5-phosphate synthase: pdxJ (NIS_1086).
O-Phospho-4-hydroxy-L-threonine => 4-Hydroxy-L-threonine. O-Phospho-4-hydroxy-L-threonine + H2O <=> 4-Hydroxy-L-threonine + Orthophosphate (R05086, EC 4.2.3.1). Catalysed by threonine synthase: thrC (NIS_1040).

Compounds on the reference map, across all species:
Pyridoxal phosphate; L-Glutamine; D-Ribose 5-phosphate; D-Glyceraldehyde 3-phosphate; Succinate semialdehyde; Pyridoxal; Glycolaldehyde; D-Erythrose 4-phosphate; Pyridoxine; Pyridoxamine; Pyridoxine phosphate; Pyridoxamine phosphate; 4-Pyridoxate; 4-Pyridoxolactone; 2-(Acetamidomethylene)succinate; 3-Hydroxy-2-methylpyridine-5-carboxylate; 4-Phospho-D-erythronate; 2-(Hydroxymethyl)-4-oxobutanoate; 3-Hydroxy-2-methylpyridine-4,5-dicarboxylate; 2-(Hydroxymethyl)-3-(acetamidomethylene)succinate; 3-Hydroxy-4-hydroxymethyl-2-methylpyridine-5-carboxylate; 2-Methyl-3-hydroxy-5-formylpyridine-4-carboxylate; Isopyridoxal; 5-Pyridoxolactone; 2-Oxo-3-hydroxy-4-phosphobutanoate; O-Phospho-4-hydroxy-L-threonine; 4-Hydroxy-L-threonine; 2-Amino-3-oxo-4-phosphonooxybutyrate; 3-Amino-2-oxopropyl phosphate

Related pathways:
Glycolysis / Gluconeogenesis; Pentose phosphate pathway; Glyoxylate and dicarboxylate metabolism; Butanoate metabolism; Thiamine metabolism
